Organism: Trifolium pratense
Source: RedcloverCyc enzyme list, placed on PMN pathways by enzyme name (computationally predicted pathway/genome database)

Reaction steps:
1. ATP + D-myo-inositol 1,3,4,5,6-pentakisphosphate => ADP + phytate + H+ (EC 2.7.1.158)
   enzyme: inositol-1,3,4,5,6-pentakisphosphate 2-kinase, encoded by TP57577_TGAC_V2_GENE14394, TP57577_TGAC_V2_GENE3372, TP57577_TGAC_V2_GENE12467
2. ATP + phytate => ADP + 1D-myoinositol 5-diphosphate 1,2,3,4,6-pentakisphosphate (EC 2.7.4.21)
   enzyme: inositol hexakisphosphate kinase, encoded by TP57577_TGAC_V2_GENE4268, TP57577_TGAC_V2_GENE4318, TP57577_TGAC_V2_GENE4339
3. 1D-myoinositol 5-diphosphate 1,2,3,4,6-pentakisphosphate + ATP => 3,5-bisdiphosphoinositol-1D-myo-inositol 2,3,4,6-tetrakisphosphate + ADP (EC 2.7.4.24)
   no enzyme is linked to this step in the database
4. ATP + phytate => ADP + 1D-myo-inositol 1-diphosphate 2,3,4,5,6-pentakisphosphate (EC 2.7.4.24)
   enzyme: inositol hexakisphosphate 1-kinase, encoded by TP57577_TGAC_V2_GENE4268, TP57577_TGAC_V2_GENE4318, TP57577_TGAC_V2_GENE4339
   follows step 1
5. 1D-myo-inositol 1-diphosphate 2,3,4,5,6-pentakisphosphate + ATP => 1D-myo-inositol 1,5-bis(diphosphate) 2,3,4,6-tetrakisphosphate + ADP (EC 2.7.4.21, 2.7.4.24)
   enzyme: 1-diphosphoinositol pentakisphosphate 5-kinase, encoded by TP57577_TGAC_V2_GENE4268, TP57577_TGAC_V2_GENE4318, TP57577_TGAC_V2_GENE4339
6. ATP + phytate + H+ => ADP + 1D-myo-inositol 3-diphosphate 1,2,4,5,6-pentakisphosphate (EC 2.7.4)
   no enzyme is linked to this step in the database
   follows step 1
7. 1D-myo-inositol 3-diphosphate 1,2,4,5,6-pentakisphosphate + ATP => 3,5-bisdiphosphoinositol-1D-myo-inositol 2,3,4,6-tetrakisphosphate + ADP + H+ (EC 2.7.4.24)
   no enzyme is linked to this step in the database
8. 1D-myoinositol 5-diphosphate 1,2,3,4,6-pentakisphosphate + ATP => 1D-myo-inositol 1,5-bis(diphosphate) 2,3,4,6-tetrakisphosphate + ADP (EC 2.7.4.24)
   enzyme: 5-diphosphoinositol-pentakisphosphate 1-kinase, encoded by TP57577_TGAC_V2_GENE4268, TP57577_TGAC_V2_GENE4318, TP57577_TGAC_V2_GENE4339
   follows step 2
9. ATP + D-myo-inositol 1,3,4,5,6-pentakisphosphate => a diphospho-1D-myo-inositol tetrakisphosphate + ADP (EC 2.7.1)
   no enzyme is linked to this step in the database

Genes (6): TP57577_TGAC_V2_GENE14394, TP57577_TGAC_V2_GENE3372, TP57577_TGAC_V2_GENE12467, TP57577_TGAC_V2_GENE4268, TP57577_TGAC_V2_GENE4318, TP57577_TGAC_V2_GENE4339

Pathway name: inositol diphosphates biosynthesis

Identifier: PWY-6369
Synonyms: diphosphorylated inositol polyphosphates biosynthesis; inositol pyrophosphates biosynthesis
Pathway class: Cyclitol Biosynthesis
Evidence in the reference record: computational

Summary (from the reference record of this pathway):
In the early 1990s, two groups working independently discovered a novel subgroup of the inositol phosphate signaling family in which diphosphate groups are added to D-myo-inositol 1,3,4,5,6-pentakisphosphate and 1D-myo-inositol 1,2,3,4,5,6-hexakisphosphate [PMID 8440693, 8382679], forming compounds that are now known as "inositol pyrophosphates" or "diphosphoinositol polyphosphates" [PMID 16429326]. These molecules have been reported to be involved in the regulation of vesicle trafficking [PMID 12391334], transcription [PMID 12828642], chemotaxis [PMID 13678580], telomere maintenance [PMID 15561716, 15665079], apoptosis [PMID 15533939, 11337497], and DNA repair [PMID 11851397], and to mediate environmental stress responses [PMID 11956213, 15316027, 15342793, 15936174].

The concentration of the molecules appear to be tightly regulated with an extremely rapid turnover [PMID 19326391]. By inhibiting the enzymes that remove the pyrophosphate groups (encoded by NUDT3, NUDT4, NUDT10 and NUDT11) it was possible to calculate that their cellular pools were normally turning over at least 10 times every 40 min [PMID 8343137].

The pathway that leads to the biosynthesis of inositol pyrophosphates has been illucidated. Two main classes of enzymes are involved in yeast and mammals: 5-kinases (encoded in mammals by IP6K1, IP6K2 and IP6K3, and in yeast by KcsI) [PMID 10574768, 11502751] and 1/3 kinases (encoded in mammals by PPIP5K1 and PPIP5K2 and in yeast by Vip1) [PMID 17412958, 18981179].

All of these enzymes can phosphorylate 1D-myo-inositol 1,2,3,4,5,6-hexakisphosphate, generating either 1D-myoinositol 5-diphosphate 1,2,3,4,6-pentakisphosphate (in the case of IP6K) or a mixture of 1D-myo-inositol 1-diphosphate 2,3,4,5,6-pentakisphosphate and 1D-myo-inositol 3-diphosphate 1,2,4,5,6-pentakisphosphate (in the case of PPIP5K). These compounds, which contain a single pyrophosphate, are also known simply as InsP7. In addition, each enzyme class can continue to phosphorylate the product of the other enzyme class, resulting in a mixture of 1D-myo-inositol 1,5-bis(diphosphate) 2,3,4,6-tetrakisphosphate and 3,5-bisdiphosphoinositol-1D-myo-inositol 2,3,4,6-tetrakisphosphate, also known as InsP8 [PMID 18981179].

Another inositol pyrophosphate that is found in cells is a diphospho-1D-myo-inositol tetrakisphosphate, whose exact stereomeric structure has not been defined yet. This compound is synthesized from D-myo-inositol 1,3,4,5,6-pentakisphosphate by the three IP6K [PMID 10827188], as well as the inositol 1,3,4,6-tetrakisphosphate 5-kinase (IPMK) [PMID 11226235].
